Nicotinate and nicotinamide metabolism - Aerococcus sanguinicola
KEGG pathway asan00760
Organism: Aerococcus sanguinicola (Prokaryotes > Bacteria > Bacilli > Aerococcus)
Derived from the reference map by orthology, which does not show that the pathway is active here.
Class: Metabolism > Metabolism of cofactors and vitamins

## NAD biosynthesis, aspartate => quinolinate => NAD (module M00115, partly present)
1. L-Aspartate => Iminoaspartate. Reaction R00481 or R07410 or R07407. No gene is listed for this step.
2. Iminoaspartate => Quinolinate. Reaction R04292. No gene is listed for this step.
3. Quinolinate => Nicotinate D-ribonucleotide. Nicotinate D-ribonucleotide + Diphosphate + CO2 <=> Quinolinate + 5-Phospho-alpha-D-ribose 1-diphosphate (R03348, EC 2.4.2.19). Catalysed by nicotinate-nucleotide pyrophosphorylase (carboxylating): AWM72_03745.
4. Nicotinate D-ribonucleotide <=> Deamino-NAD+. ATP + Nicotinate D-ribonucleotide <=> Diphosphate + Deamino-NAD+ (R03005, EC 2.7.7.18). Catalysed by nicotinate-nucleotide adenylyltransferase: nadD (AWM72_01510).
5. Deamino-NAD+ => NAD+. ATP + Deamino-NAD+ + Ammonia <=> AMP + Diphosphate + NAD+ (R00189, EC 6.3.1.5). Catalysed by NAD+ synthase: AWM72_05515.

## Further reactions
* Nicotinate D-ribonucleotide <=> Nicotinate. Nicotinate D-ribonucleotide + Diphosphate + ADP + Orthophosphate <=> Nicotinate + 5-Phospho-alpha-D-ribose 1-diphosphate + ATP + H2O + H+ (R01724, EC 6.3.4.21). Catalysed by nicotinate phosphoribosyltransferase: AWM72_05510.
* Nicotinate D-ribonucleotide => Nicotinate D-ribonucleoside. Nicotinate D-ribonucleotide + H2O <=> Nicotinate D-ribonucleoside + Orthophosphate (R03346, EC 3.1.3.5). Catalysed by 2',3'-cyclic-nucleotide 2'-phosphodiesterase / 3'-nucleotidase / 5'-nucleotidase: AWM72_03730.
* Nicotinamide D-ribonucleotide <=> NAD+. ATP + Nicotinamide D-ribonucleotide <=> Diphosphate + NAD+ (R00137, EC 2.7.7.18). Catalysed by nicotinate-nucleotide adenylyltransferase: nadD.
* NAD+ => NADP+. ATP + NAD+ <=> ADP + NADP+ (R00104, EC 2.7.1.23). Catalysed by NAD+ kinase: AWM72_07320.
* NAD+ => Nicotinamide. NAD+ + Histone N6-acetyl-L-lysine + H2O <=> Nicotinamide + Histone-L-lysine + O-Acetyl-ADP-ribose + H+ (R10633, EC 2.3.1.286). Catalysed by NAD-dependent protein deacetylase/lipoamidase: AWM72_01200.
* NAD+ => Nicotinamide. NAD+ + Protein N6-acetyl-L-lysine + H2O <=> Nicotinamide + Protein lysine + O-Acetyl-ADP-ribose + H+ (R10634, EC 2.3.1.286). Catalysed by NAD-dependent protein deacetylase/lipoamidase: AWM72_01200.
* Nicotinamide D-ribonucleotide => Nicotinamide-beta-riboside. Nicotinamide D-ribonucleotide + H2O <=> Nicotinamide-beta-riboside + Orthophosphate (R02323, EC 3.1.3.5). Catalysed by 2',3'-cyclic-nucleotide 2'-phosphodiesterase / 3'-nucleotidase / 5'-nucleotidase: AWM72_03730.
